L-threonine biosynthesis in Marinobacter santoriniensis NKSG1

Class: Amino-acid biosynthesis. Proteins placed by automatic annotation (unreviewed entries).

Sub-pathway: L-threonine from L-aspartate
Step 1 of 5: aspartate kinase (EC 2.7.2.4). Genes: MSNKSG1_04221 (M7CTS0)
  L-aspartate + ATP = 4-phospho-L-aspartate + ADP [RHEA:23776]
Step 2 of 5: aspartate-semialdehyde dehydrogenase (EC 1.2.1.11). Genes: asd (MSNKSG1_06528, M7CTK7)
  L-aspartate 4-semialdehyde + phosphate + NADP(+) = 4-phospho-L-aspartate + NADPH + H(+) [RHEA:24284]
Step 3 of 5: homoserine dehydrogenase (EC 1.1.1.3). Genes: MSNKSG1_01213 (M7CVP4)
  L-homoserine + NAD(+) = L-aspartate 4-semialdehyde + NADH + H(+) [RHEA:15757]
Step 5 of 5: threonine synthase (EC 4.2.3.1). Genes: MSNKSG1_01218 (M7CY78)
  O-phospho-L-homoserine + H2O = L-threonine + phosphate [RHEA:10840]
